Bacillus altitudinis 11-1-1
===========================

Carbohydrate-active enzymes of this genome, by CAZy family (locus or protein name [GenBank protein]).
Taxonomy ID: 293387
Lineage: cellular organisms; Bacteria; Bacillati; Bacillota; Bacilli; Caryophanales; Bacillaceae; Bacillus; complex; Bacillus altitudinis
Glycoside Hydrolases (GH) in 34 proteins; GlycosylTransferases (GT) in 39 proteins; Polysaccharide Lyases (PL) in 3 proteins; Carbohydrate Esterases (CE) in 11 proteins; Carbohydrate-Binding Modules (CBM) in 17 proteins

GH1
  HRJ37_01375 [QKJ38877.1]
  HRJ37_11465 [QKJ40774.1]
  HRJ37_19125 [QKJ42202.1]
  HRJ37_19725 [QKJ42534.1]
  HRJ37_19625 [QKJ42297.1]
  HRJ37_19265 [QKJ42229.1]
GH3
  HRJ37_01005 [QKJ38809.1]
GH4
  HRJ37_18955 [QKJ42168.1]
  HRJ37_03555 [QKJ39282.1]
  HRJ37_09595 [QKJ40412.1]
GH5
  HRJ37_08510 [QKJ40207.1]
GH9+CBM3
  HRJ37_08495 [QKJ40204.1]
GH10
  HRJ37_08505 [QKJ40206.1]
GH11
  HRJ37_09990 [QKJ40489.1]
GH13
  HRJ37_03860 (TreC) [QKJ39341.1]
GH16
  HRJ37_02790 [QKJ39142.1]
GH23
  HRJ37_06075 [QKJ39746.1]
  HRJ37_10080 [QKJ40505.1]
GH28
  HRJ37_16240 [QKJ41651.1]
GH30
  HRJ37_09580 [QKJ40409.1]
GH32
  HRJ37_18695 [QKJ42120.1]
GH38
  HRJ37_01400 (MngB) [QKJ38882.1]
GH42
  HRJ37_19520 [QKJ42276.1]
GH43+CBM6
  HRJ37_09585 [QKJ40410.1]
GH43+CBM91
  HRJ37_10010 [QKJ40493.1]
GH48
  HRJ37_08500 [QKJ40205.1]
GH51
  HRJ37_13445 [QKJ41144.1]
GH53
  HRJ37_19515 [QKJ42275.1]
GH73
  HRJ37_17700 [QKJ41930.1]
  HRJ37_16495 [QKJ41702.1]
GH105
  HRJ37_14230 [QKJ41296.1]
GH126
  HRJ37_02420 [QKJ39077.1]
GH171
  HRJ37_01000 [QKJ38808.1]
GT1
  HRJ37_17060 [QKJ41809.1]
GT2
  HRJ37_03610 [QKJ39293.1]
  HRJ37_16975 [QKJ41792.1]
  HRJ37_17560 [QKJ41905.1]
  HRJ37_17350 [QKJ41864.1]
  HRJ37_17785 [QKJ41947.1]
  HRJ37_04225 [QKJ39411.1]
  HRJ37_03665 [QKJ39304.1]
  HRJ37_16960 [QKJ41789.1]
  HRJ37_18655 [QKJ42113.1]
  HRJ37_10325 [QKJ40551.1]
  HRJ37_16445 [QKJ41692.1]
  HRJ37_02435 [QKJ39080.1]
  HRJ37_14400 [QKJ41328.1]
  HRJ37_17650 [QKJ42520.1]
  HRJ37_18610 [QKJ42525.1]
GT4
  HRJ37_17670 [QKJ41925.1]
  HRJ37_17665 [QKJ41924.1]
  HRJ37_16980 [QKJ41793.1]
  HRJ37_17585 [QKJ41910.1]
  HRJ37_16970 [QKJ41791.1]
  HRJ37_10745 (BshA) [QKJ40632.1]
  HRJ37_17555 [QKJ41904.1]
GT26
  HRJ37_17690 [QKJ41928.1]
GT28
  HRJ37_07780 (MurG) [QKJ40064.1]
  HRJ37_10490 [QKJ40584.1]
GT51
  HRJ37_15495 [QKJ41511.1]
  HRJ37_18385 [QKJ42060.1]
  HRJ37_10680 [QKJ40619.1]
  HRJ37_05100 [QKJ39561.1]
GT119
  HRJ37_18735 [QKJ42128.1]
  HRJ37_07775 (SpovE) [QKJ40063.1]
  HRJ37_14705 (FtsW) [QKJ41364.1]
  HRJ37_07585 (FtsW) [QKJ40028.1]
  HRJ37_14700 (RodA) [QKJ41363.1]
GT122
  HRJ37_16965 [QKJ41790.1]
GTnc
  HRJ37_18580 [QKJ42099.1]
  HRJ37_03615 [QKJ39294.1]
  HRJ37_03605 [QKJ39292.1]
PL1
  HRJ37_19010 [QKJ42179.1]
PL9
  HRJ37_18940 [QKJ42165.1]
PLnc
  HRJ37_17070 [QKJ41811.1]
CE4
  HRJ37_00960 (PdaB) [QKJ38805.1]
  HRJ37_17025 [QKJ41802.1]
  HRJ37_12400 [QKJ40947.1]
  HRJ37_08570 [QKJ40219.1]
  HRJ37_03960 (PdaA) [QKJ39361.1]
  HRJ37_12430 [QKJ40952.1]
CE7
  HRJ37_01870 [QKJ38970.1]
CE8
  HRJ37_09895 [QKJ40471.1]
CE9
  HRJ37_17255 (NagA) [QKJ41845.1]
CE12
  HRJ37_04095 [QKJ39386.1]
CE14
  HRJ37_10750 (Bshb1) [QKJ40633.1]
CBM50
  HRJ37_06505 [QKJ39822.1]
  HRJ37_14815 [QKJ41384.1]
  HRJ37_05435 [QKJ39627.1]
  HRJ37_07195 [QKJ39955.1]
  HRJ37_11025 [QKJ40688.1]
  HRJ37_13160 [QKJ41089.1]
  HRJ37_11060 [QKJ40695.1]
  HRJ37_15190 [QKJ41455.1]
  HRJ37_13020 (SafA) [QKJ41063.1]
CBM50+CBM50
  HRJ37_04810 [QKJ39505.1]
  HRJ37_10110 [QKJ40511.1]
CBM50+CBM50+CBM50+CBM50
  HRJ37_10195 [QKJ40527.1]
CBM50+CBM50+GH18
  HRJ37_00125 [QKJ38663.1]
CBM63
  HRJ37_11345 [QKJ40750.1]